A KEGG organism pathway
Organism: Delftia lacustris (Prokaryotes > Bacteria > Betaproteobacteria > Delftia)
Derived from the reference map by orthology, which does not show that the pathway is active here.

## Reactions
  D-Glucose 1-phosphate => UDP-glucose. UTP + D-Glucose 1-phosphate <=> Diphosphate + UDP-glucose (R00289, EC 2.7.7.9). Catalysed by UTP--glucose-1-phosphate uridylyltransferase: galU (I6G47_13120).
  D-Glucose 6-phosphate <=> D-Fructose 6-phosphate (R00771, EC 5.3.1.9). Catalysed by glucose-6-phosphate isomerase: pgi (I6G47_27240), pgi (I6G47_27760).
  UDP-glucose + D-Glucose 6-phosphate => alpha,alpha'-Trehalose 6-phosphate. UDP-glucose + alpha-D-Glucose 6-phosphate <=> UDP + alpha,alpha'-Trehalose 6-phosphate (R02737, EC 2.4.1.15). Catalysed by trehalose 6-phosphate synthase: I6G47_26315.
  alpha,alpha'-Trehalose 6-phosphate => alpha,alpha-Trehalose. alpha,alpha'-Trehalose 6-phosphate + H2O <=> alpha,alpha-Trehalose + Orthophosphate (R02778, EC 3.1.3.12). Catalysed by trehalose 6-phosphate phosphatase: otsB (I6G47_26320).
  Cellobiose => 6-Phospho-beta-D-glucosyl-(1,4)-D-glucose. Protein N(pi)-phospho-L-histidine + Cellobiose <=> Protein histidine + 6-Phospho-beta-D-glucosyl-(1,4)-D-glucose (R11172, EC 2.7.1.205). Catalysed by cellobiose PTS system EIIC component: I6G47_13035.
  D-Fructose => D-Fructose 6-phosphate. ATP + D-Fructose <=> ADP + D-Fructose 6-phosphate (R00760, EC 2.7.1.4). Catalysed by fructokinase: I6G47_27795.

The pathway described above: Starch and sucrose metabolism - Delftia lacustris
KEGG pathway dla00500
Class: Metabolism > Carbohydrate metabolism
